Folate metabolism in Lachnospiraceae nov ERR2221187
Subsystem of AGORA2 Lachnospiraceae nov ERR2221187, a genome-scale metabolic model of Lachnospiraceae nov ERR2221187, version 2.01. It holds 19 reactions and 12 genes.
Reactions are grouped by the subsystem they have in other AGORA2 strains.

- chorismate + L-glutamine → 4-amino-4-deoxychorismate + L-glutamate in the cytoplasm. 4-amino-4-deoxychorismate synthase (EC 2.6.1.85), encoded by ERR2221187.contigs.RAST.CDS.1550.
- ATP + Dihydropteroate + L-glutamate → ADP + 7,8-Dihydrofolate + H+ + phosphate in the cytoplasm. dihydrofolate synthase (EC 6.3.2.12), encoded by (ERR2221187.contigs.RAST.CDS.950 or ERR2221187.contigs.RAST.CDS.1402) and (ERR2221187.contigs.RAST.CDS.1402 or ERR2221187.contigs.RAST.CDS.950).
- 7,8-Dihydrofolate + NADP+ ⇌ Folate + NADPH in the cytoplasm. dihydrofolate reductase (EC 1.5.1.3), encoded by ERR2221187.contigs.RAST.CDS.803.
- 7,8-Dihydrofolate + H+ + NADPH ⇌ NADP+ + 5,6,7,8-Tetrahydrofolate in the cytoplasm. Dihydrofolate Reductase (EC 1.5.1.3), encoded by ERR2221187.contigs.RAST.CDS.803.
- ATP + L-glutamate + 5,6,7,8-Tetrahydrofolate → ADP + H+ + phosphate + Tetrahydrofolyl-[Glu](2) in the cytoplasm. TetrahydrofolateL-glutamate gamma-ligase (ADP-forming) (EC 6.3.2.17), encoded by (ERR2221187.contigs.RAST.CDS.1402 or ERR2221187.contigs.RAST.CDS.950) and (ERR2221187.contigs.RAST.CDS.950 or ERR2221187.contigs.RAST.CDS.1402).
- ATP + Formate + 5,6,7,8-Tetrahydrofolate → 10-Formyltetrahydrofolate + ADP + phosphate in the cytoplasm. Formate-Tetrahydrofolate Ligase (EC 6.3.2.17), encoded by ERR2221187.contigs.RAST.CDS.2503.
- 10-Formyltetrahydrofolate + ATP + 4 L-glutamate → 10-formyltetrahydrofolate-[Glu](5) + ADP + 3 H2O + H+ + phosphate in the cytoplasm. Folylpolyglutamate Synthetase (10Fthf) (EC 6.3.2.17), encoded by (ERR2221187.contigs.RAST.CDS.950 or ERR2221187.contigs.RAST.CDS.1402) and (ERR2221187.contigs.RAST.CDS.950 or ERR2221187.contigs.RAST.CDS.1402).
- H2O + 5,10-Methenyltetrahydrofolate ⇌ 10-Formyltetrahydrofolate + H+ in the cytoplasm. Methenyltetrahydrofolate Cyclohydrolase (EC 3.5.4.9), encoded by ERR2221187.contigs.RAST.CDS.2503 or (ERR2221187.contigs.RAST.CDS.1735 and ERR2221187.contigs.RAST.CDS.1735).
- meso-2,6-Diaminoheptanedioate + H2O + NADP+ ⇌ H+ + L-2-Amino-6-oxopimelate + NADPH + Ammonium in the cytoplasm. Meso-diaminopimelate D-dehydrogenase (EC 1.4.1.16), encoded by ERR2221187.contigs.RAST.CDS.1305.
- 2-Amino-4-hydroxy-6-hydroxymethyl-7,8-dihydropteridine + 4-Aminobenzoate → Dihydropteroate + H2O in the cytoplasm. dihydropteroate synthase (EC 2.5.1.15), encoded by ERR2221187.contigs.RAST.CDS.1403.
- 5-formyltetrahydrofolate(2-) + ATP → ADP + 5,10-Methenyltetrahydrofolate + phosphate in the cytoplasm. 5-Formethyltetrahydrofolate Cyclo-Ligase (EC 6.3.3.2), encoded by ERR2221187.contigs.RAST.CDS.2942.
- 5,10-Methylenetetrahydrofolate + NADP+ ⇌ 5,10-Methenyltetrahydrofolate + NADPH in the cytoplasm. Methylenetetrahydrofolate Dehydrogenase (NADP) (EC 1.5.1.5), encoded by ERR2221187.contigs.RAST.CDS.1735 and ERR2221187.contigs.RAST.CDS.1735.
- 2-Amino-4-hydroxy-6-hydroxymethyl-7,8-dihydropteridine + ATP → 2-Amino-4-hydroxy-6-hydroxymethyl-7,8-dihydropteridine diphosphate + AMP + H+ in the cytoplasm. 2-amino-4-hydroxy-6-hydroxymethyldihydropteridine diphosphokinase (EC 2.7.6.3), encoded by ERR2221187.contigs.RAST.CDS.1404.
- 2-Amino-4-hydroxy-6-hydroxymethyl-7,8-dihydropteridine diphosphate + 4-Aminobenzoate → Dihydropteroate + Diphosphate in the cytoplasm. dihydropteroate synthase (EC 2.5.1.15), encoded by ERR2221187.contigs.RAST.CDS.1403.
- 5-Methyltetrahydrofolate + NADP+ ⇌ 2 H+ + 5,10-Methylenetetrahydrofolate + NADPH in the cytoplasm. methylenetetrahydrofolate reductase NADPH2 (EC 1.5.1.20), encoded by ERR2221187.contigs.RAST.CDS.1300.
- GTP + H2O → Formamidopyrimidine nucleoside triphosphate in the cytoplasm. GTP 7, 8-8, 9-Dihydrolase (EC 3.5.4.16), encoded by ERR2221187.contigs.RAST.CDS.151.
- Formamidopyrimidine nucleoside triphosphate + H2O → 2,5-Diaminopyrimidine nucleoside triphosphate + Formate + H+ in the cytoplasm. Formamidopyrimidine Nucleoside Triphosphate 7, 8-8, 9-Dihydrolase (EC 3.5.4.16), encoded by ERR2221187.contigs.RAST.CDS.151.
- 2,5-Diaminopyrimidine nucleoside triphosphate → 2,5-Diamino-6-(5-triphosphoryl-3,4-trihydroxy-2-oxopentyl)- amino-4-oxopyrimidine in the cytoplasm. GTP 7, 8-8, 9-Dihydrolase (EC 3.5.4.16), encoded by ERR2221187.contigs.RAST.CDS.151.
- 7,8-dihydroneopterin 3-triphosphate(4-) + H2O → 2,5-Diamino-6-(5-triphosphoryl-3,4-trihydroxy-2-oxopentyl)- amino-4-oxopyrimidine in the cytoplasm. 2-Amino-4-Hydroxy-6- (Erythro-1, 2, 3-Trihydroxypropyl) Dihydropteridine Triphosphate 7, 8-8, 9-Dihydrolase (EC 3.5.4.16), encoded by ERR2221187.contigs.RAST.CDS.151.

Genes: ERR2221187.contigs.RAST.CDS.1550, ERR2221187.contigs.RAST.CDS.1305, ERR2221187.contigs.RAST.CDS.803, ERR2221187.contigs.RAST.CDS.950, ERR2221187.contigs.RAST.CDS.1402, ERR2221187.contigs.RAST.CDS.1403, ERR2221187.contigs.RAST.CDS.2942, ERR2221187.contigs.RAST.CDS.2503, ERR2221187.contigs.RAST.CDS.1404, ERR2221187.contigs.RAST.CDS.1300, ERR2221187.contigs.RAST.CDS.1735, ERR2221187.contigs.RAST.CDS.151